N(7)-methylguanine-tRNA biosynthesis in Monilinia fructicola

Class: tRNA modification. Proteins placed by automatic annotation (unreviewed entries).

Other members. Genes: EYC84_002758 (A0A5M9JUG7)
